D-alanine biosynthesis in Mangrovibacillus cuniculi

Class: Amino-acid biosynthesis. Proteins placed by automatic annotation (unreviewed entries).

Sub-pathway: D-alanine from L-alanine
Step 1 of 1: alanine racemase (EC 5.1.1.1). Genes: alr (G8O30_15230, A0A7S8HGV3)
  L-alanine = D-alanine [RHEA:20249]
